One subsystem of phaeogem Undaria pinnatifida, a genome-scale metabolic model of Undaria pinnatifida: 3 reactions and 10 genes.

reaction | equation | compartment | EC | gene rule | PMID
2-(3-amino-3-carboxypropyl)histidine synthase | S-adenosyl-L-methionine + an L-histidine-[translation elongation factor 2] => a 2-[(3S)-3-amino-3-carboxypropyl]-L-histidine-[translation elongation factor 2] + S-methyl-5'-thioadenosine + H+ | cytosol | - | (UNPIN0622CG0010) or (UNPIN0002CG0030) or (UNPIN0017CG0030) or (UNPIN0362CG0100) or (UNPIN0276CG0160) or (UNPIN0049CG0370) or (UNPIN0325CG0100) or (UNPIN0325CG0080) | -
diphthine synthase | 3 S-adenosyl-L-methionine + a 2-[(3S)-3-amino-3-carboxypropyl]-L-histidine-[translation elongation factor 2] => a diphthine-[translation elongation factor 2] + 3 S-adenosyl-L-homocysteine + 3 H+ | cytosol | - | UNPIN1009CG0080 | -
diphthamide synthase | a diphthine-[translation elongation factor 2] + ammonium + ATP => H+ + a diphthamide-[translation elongation factor 2] + AMP + diphosphate | cytosol | - | UNPIN0169CG0090 | -

Genes: UNPIN0169CG0090, UNPIN0622CG0010, UNPIN0002CG0030, UNPIN0017CG0030, UNPIN0362CG0100, UNPIN0276CG0160, UNPIN0049CG0370, UNPIN0325CG0100, UNPIN0325CG0080, UNPIN1009CG0080

Subsystem: diphthamide biosynthesis I (archaea)